Ascorbate and aldarate metabolism - Halioglobus japonicus
KEGG pathway hja00053
Organism: Halioglobus japonicus (Prokaryotes > Bacteria > other Gammaproteobacteria > Halioglobus)
The steps and any description are KEGG's general ones. This genome's genes are matched to them by orthology.
Class: Metabolism > Carbohydrate metabolism

UDP-GlcA/GalA biosynthesis, UDP-Glc => UDP-GlcA => UDP-GalA (module M00999, complete in this genome):
1) UDP-glucose => UDP-glucuronate. UDP-glucose + H2O + 2 NAD+ <=> UDP-glucuronate + 2 NADH + 2 H+ (R00286, EC 1.1.1.22). Catalysed by UDPglucose 6-dehydrogenase: BST95_16045.
2) UDP-glucuronate <=> UDP-D-galacturonate (R01385, EC 5.1.3.6). Catalysed by UDP-glucuronate 4-epimerase: BST95_00285.

Further reactions:
D-Glucuronolactone <=> D-Glucarate. D-Glucuronolactone + NAD+ + 2 H2O <=> D-Glucarate + NADH + H+ (R02957, EC 1.2.1.3). Catalysed by aldehyde dehydrogenase (NAD+): BST95_14125, BST95_10025.
2,5-Dioxopentanoate <=> 2-Oxoglutarate. 2,5-Dioxopentanoate + NADP+ + H2O <=> 2-Oxoglutarate + NADPH + H+ (R00264, EC 1.2.1.3). Catalysed by aldehyde dehydrogenase (NAD+): BST95_14125, BST95_10025.

Modules complete in this genome:
UDP-GlcA/GalA biosynthesis, UDP-Glc => UDP-GlcA => UDP-GalA (M00999)
